Multi-process regulation > SnRK1-kinase regulatory system > SnRK1-interacting factor (FLZ)
Triticum dicoccoides, MapMan bin assignment (PLAZA 5.0)

Identifier: 27.3.3
Parent bin: Multi-process regulation > SnRK1-kinase regulatory system

Genes assigned to this bin (63):
LOC119276985 TRIDC2AG064700 TRIDC3BG019200 LOC119268297 TRIDC6AG045690 TRIDC2AG064880 LOC119309526 LOC119324307 LOC119314425 TRIDC6AG025570 LOC119356428 TRIDC2BG069340 TRIDC2AG064850 TRIDC2BG069300 TRIDC6BG053300 TRIDC5AG031360 TRIDC7AG053710 TRIDC2BG069100 TRIDC6BG015010 TRIDC2BG069220 LOC119356430 LOC119365606 TRIDC1BG021050 LOC119368326 LOC119368325
TRIDC7AG022680 LOC119320358 LOC119356429 TRIDC2AG064810 LOC119351984 LOC119365605 TRIDC2AG064920 LOC119356431 LOC119365613 LOC119351974 LOC119365614 TRIDC7BG004970 TRIDC6BG047150 LOC119284517 LOC119351980 LOC119268994 TRIDC5BG046290 TRIDC5BG020150 LOC119365615 LOC119365610 LOC119365607 TRIDC7AG026330 LOC119365604 TRIDC6AG021660 TRIDC6AG040160
LOC119326569 TRIDC1BG056130 TRIDC4AG045380 TRIDC7BG013040 LOC119365611 LOC119316957 TRIDC5BG033070 LOC119325050 TRIDC1AG013380 LOC119294584 TRIDC6AG040180 LOC119356432 TRIDC3AG014600
